O-Antigen nucleotide sugar biosynthesis - Thomasclavelia spiroformis
KEGG pathway tsf00541
Organism: Thomasclavelia spiroformis (Prokaryotes > Bacteria > other Bacillota > Thomasclavelia)
Projected from a reference pathway through KEGG orthologs, so not all of it need apply to this organism.
Class: Metabolism > Glycan biosynthesis and metabolism

dTDP-L-Rha biosynthesis, Glc-1P => dTDP-L-Rha (module M00793, complete in this genome):
1) D-Glucose 1-phosphate => dTDP-glucose. dTTP + D-Glucose 1-phosphate <=> Diphosphate + dTDP-glucose (R02328, EC 2.7.7.24). Catalysed by glucose-1-phosphate thymidylyltransferase: rfbA (NQ543_00165).
2) dTDP-glucose => dTDP-4-oxo-6-deoxy-D-glucose. dTDP-glucose <=> dTDP-4-oxo-6-deoxy-D-glucose + H2O (R06513, EC 4.2.1.46). Catalysed by dTDP-glucose 4,6-dehydratase: rfbB (NQ543_00175).
3) dTDP-4-oxo-6-deoxy-D-glucose <=> dTDP-4-dehydro-beta-L-rhamnose (R06514, EC 5.1.3.13). Catalysed by dTDP-4-dehydrorhamnose 3,5-epimerase: rfbC (NQ543_00170).
4) dTDP-4-dehydro-beta-L-rhamnose => dTDP-L-rhamnose. dTDP-L-rhamnose + NADP+ <=> dTDP-4-dehydro-beta-L-rhamnose + NADPH + H+ (R02777, EC 1.1.1.133). Catalysed by dTDP-4-dehydrorhamnose reductase: rfbD (NQ543_00275).

UDP-L-FucNAc biosynthesis, UDP-GlcNAc => UDP-L-FucNAc (module M00923, complete in this genome):
1) UDP-N-acetyl-alpha-D-glucosamine => UDP-2-acetamido-2,6-dideoxy-beta-L-arabino-hexos-4-ulose. UDP-N-acetyl-alpha-D-glucosamine <=> UDP-2-acetamido-2,6-dideoxy-beta-L-arabino-hexos-4-ulose + H2O (R09697, EC 4.2.1.115). Catalysed by UDP-N-acetylglucosamine 4,6-dehydratase: NQ543_04000, NQ543_06850, NQ543_08045.
2) UDP-2-acetamido-2,6-dideoxy-beta-L-arabino-hexos-4-ulose <=> UDP-2-acetamido-2,6-dideoxy-beta-L-lyxo-4-hexulose (R12553, EC 1.1.1.367). Catalysed by UDP-2-acetamido-2,6-beta-L-arabino-hexul-4-ose reductase: NQ543_04005, NQ543_06840, NQ543_08000.
3) UDP-2-acetamido-2,6-dideoxy-beta-L-lyxo-4-hexulose => UDP-2-acetamido-2,6-dideoxy-beta-L-talose. UDP-2-acetamido-2,6-dideoxy-beta-L-lyxo-4-hexulose + NADPH + H+ <=> UDP-2-acetamido-2,6-dideoxy-beta-L-talose + NADP+ (R12552, EC 1.1.1.367). Catalysed by UDP-2-acetamido-2,6-beta-L-arabino-hexul-4-ose reductase: NQ543_04005, NQ543_06840, NQ543_08000.
4) UDP-2-acetamido-2,6-dideoxy-beta-L-talose <=> UDP-N-acetyl-beta-L-fucosamine (R10676, EC 5.1.3.28). Catalysed by UDP-N-acetyl-L-fucosamine synthase: wecB (NQ543_04010), wecB (NQ543_06825), wecB (NQ543_07985).

Further reactions:
- UDP-glucose => UDP-glucuronate. UDP-glucose + H2O + 2 NAD+ <=> UDP-glucuronate + 2 NADH + 2 H+ (R00286, EC 1.1.1.22). Catalysed by UDPglucose 6-dehydrogenase: NQ543_06855.
- UDP-2-acetamido-4-dehydro-2,6-dideoxyglucose => UDP-2-acetamido-4-amino-2,4,6-trideoxy-D-galactose. UDP-2-acetamido-4-dehydro-2,6-dideoxyglucose + L-Glutamate <=> UDP-2-acetamido-4-amino-2,4,6-trideoxy-D-galactose + 2-Oxoglutarate (R13442, EC 2.6.1.-). Catalysed by UDP-4-amino-4,6-dideoxy-N-acetyl-beta-L-altrosamine / UDP-2-acetamido-4-dehydro-2,6-dideoxyglucose transaminase: NQ543_06945.
- D-Glucose 1-phosphate <=> UDP-glucose. UTP + D-Glucose 1-phosphate <=> Diphosphate + UDP-glucose (R00289, EC 2.7.7.9). Catalysed by UTP--glucose-1-phosphate uridylyltransferase: galU (NQ543_08695).
- N-Acetyl-alpha-D-glucosamine 1-phosphate => UDP-N-acetyl-alpha-D-glucosamine. UTP + N-Acetyl-alpha-D-glucosamine 1-phosphate <=> Diphosphate + UDP-N-acetyl-alpha-D-glucosamine (R00416, EC 2.7.7.23). Catalysed by bifunctional UDP-N-acetylglucosamine pyrophosphorylase / glucosamine-1-phosphate N-acetyltransferase: glmU (NQ543_00665).

Modules complete in this genome:
- dTDP-L-Rha biosynthesis, Glc-1P => dTDP-L-Rha (M00793)
- UDP-L-FucNAc biosynthesis, UDP-GlcNAc => UDP-L-FucNAc (M00923)
